One subsystem of EMBL GEMs Leucobacter chromiiresistens JG 31, a genome-scale metabolic model of Leucobacter chromiiresistens JG 31: 4 reactions and 3 genes.
The model file names no subsystems; reactions are grouped by the subsystem or pathway that their identifiers have in BiGG, VMH, KEGG or MetaCyc, so a group may be only a fragment of its pathway.

reaction | equation | compartment | EC | gene rule | PMID
3-oxoadipate CoA-transferase | Succinyl-CoA + 3-Oxoadipate → 3-Oxoadipyl-CoA + Succinate | cytosol | 2.8.3.6 | WP_010155875.1 and WP_010155876.1 | -
4 hydroxybenzoate NADPHoxygen oxidoreductase  3 hydroxylating | 4-Hydroxybenzoate + H+ + Nicotinamide adenine dinucleotide phosphate - reduced + O2 → H2O + Nicotinamide adenine dinucleotide phosphate + 3,4-Dihydroxybenzoate | cytosol | 1.14.13.33 | WP_010155820.1 | -
Benzoate 1,2-dioxygenase | H+ + Nicotinamide adenine dinucleotide - reduced + O2 + Benzoate → Nicotinamide adenine dinucleotide + Cis-1,2-Dihydroxycyclohexa-3,5-diene-1-carboxylate | cytosol | 1.14.12.10 | - | -
1,2-dihydrodihydroxybenzoate dehydrogenase | Nicotinamide adenine dinucleotide + Cis-1,2-Dihydroxycyclohexa-3,5-diene-1-carboxylate → CO2 + Nicotinamide adenine dinucleotide - reduced + Catechol | cytosol | 1.3.1.25 | - | -

Genes: WP_010155875.1, WP_010155876.1, WP_010155820.1

Subsystem: Aromatic Compounds Degradation, B Ketoadipate pathway